Multi-process regulation > circadian clock system > evening element regulation > Evening Complex (EC) > component LUX
Physcomitrium patens, MapMan bin assignment (MapMan store resource 542)

Identifier: 27.1.6.3.1
Parent bin: Multi-process regulation > circadian clock system > evening element regulation > Evening Complex (EC)

Genes assigned to this bin (4):
- pp3c9_14240v3.1
- pp3c15_13960v3.1
- pp3c9_14170v3.1
- pp3c21_6770v3.1
